D-Amino acid metabolism - Pseudomonas extremorientalis 1502IPR-01
KEGG pathway pext00470
Organism: Pseudomonas extremorientalis 1502IPR-01
Projected from a reference pathway through KEGG orthologs, so not all of it need apply to this organism.
Only part of this genome's gene assignments is listed here.
Class: Metabolism > Metabolism of other amino acids

Reactions:
LL-2,6-Diaminoheptanedioate <=> meso-2,6-Diaminoheptanedioate (R02735, EC 5.1.1.7). Catalysed by diaminopimelate epimerase: dapF (LUU92_27925).
